Organism: Pisum sativum
Source: MapMan bin assignment (PLAZA 5.0)

Genes assigned to this bin (1):
- Psat0s1402g0080

MapMan bin: DNA damage response > homologous recombination repair (HR) > Smc5-Smc6 complex > NSE2-SMC5-SMC6 subcomplex > SUMO-ligase component HYP2/NSE2
Identifier: 14.3.6.1.3
Parent bin: DNA damage response > homologous recombination repair (HR) > Smc5-Smc6 complex > NSE2-SMC5-SMC6 subcomplex
